# Folate biosynthesis - Actinokineospora sp. UTMC 2448
KEGG pathway actu00790
Organism: Actinokineospora sp. UTMC 2448 (Prokaryotes > Bacteria > Actinomycetota > Actinokineospora)
The steps and any description are KEGG's general ones. This genome's genes are matched to them by orthology.
Class: Metabolism > Metabolism of cofactors and vitamins

Tetrahydrofolate biosynthesis, GTP => THF (module M00126, partly present)
1. GTP => Formamidopyrimidine nucleoside triphosphate. GTP + H2O <=> Formamidopyrimidine nucleoside triphosphate (R00428, EC 3.5.4.16). Catalysed by GTP cyclohydrolase IA: folE_1 (Actkin_00336), folE_2 (Actkin_04893).
2. Formamidopyrimidine nucleoside triphosphate => 2,5-Diaminopyrimidine nucleoside triphosphate. Formamidopyrimidine nucleoside triphosphate + H2O <=> 2,5-Diaminopyrimidine nucleoside triphosphate + Formate (R05046, EC 3.5.4.16). Catalysed by GTP cyclohydrolase IA: folE_1, folE_2.
3. 2,5-Diaminopyrimidine nucleoside triphosphate <=> 2,5-Diamino-6-(5'-triphosphoryl-3',4'-trihydroxy-2'-oxopentyl)-amino-4-oxopyrimidine (R05048, EC 3.5.4.16). Catalysed by GTP cyclohydrolase IA: folE_1, folE_2.
4. 2,5-Diamino-6-(5'-triphosphoryl-3',4'-trihydroxy-2'-oxopentyl)-amino-4-oxopyrimidine => 7,8-Dihydroneopterin 3'-triphosphate. 7,8-Dihydroneopterin 3'-triphosphate + H2O <=> 2,5-Diamino-6-(5'-triphosphoryl-3',4'-trihydroxy-2'-oxopentyl)-amino-4-oxopyrimidine (R04639, EC 3.5.4.16). Catalysed by GTP cyclohydrolase IA: folE_1, folE_2.
5. 7,8-Dihydroneopterin 3'-triphosphate => Dihydroneopterin phosphate. Reaction R04638. No gene is listed for this step.
6. Dihydroneopterin phosphate => 7,8-Dihydroneopterin. Reaction R04621. No gene is listed for this step.
* Alternative to steps 5-6: 7,8-Dihydroneopterin 3'-triphosphate => 7,8-Dihydroneopterin. 7,8-Dihydroneopterin 3'-triphosphate + 3 H2O <=> 7,8-Dihydroneopterin + 3 Orthophosphate (R04620, EC 3.1.3.1). Catalysed by alkaline phosphatase D: phoD_1 (Actkin_01371), pld (Actkin_04634), phoD_2 (Actkin_05868).
7. 7,8-Dihydroneopterin => 6-(Hydroxymethyl)-7,8-dihydropterin. 7,8-Dihydroneopterin <=> Glycolaldehyde + 6-(Hydroxymethyl)-7,8-dihydropterin (R03504, EC 4.1.2.25). Catalysed by 7,8-dihydroneopterin aldolase/epimerase/oxygenase: folB (Actkin_00338).
8. 6-(Hydroxymethyl)-7,8-dihydropterin => 6-Hydroxymethyl-7,8-dihydropterin diphosphate. ATP + 6-(Hydroxymethyl)-7,8-dihydropterin <=> AMP + 6-Hydroxymethyl-7,8-dihydropterin diphosphate (R03503, EC 2.7.6.3). Catalysed by 2-amino-4-hydroxy-6-hydroxymethyldihydropteridine diphosphokinase: folK (Actkin_00339).
9. From the product of step 7: 6-(Hydroxymethyl)-7,8-dihydropterin => Dihydropteroate. 6-(Hydroxymethyl)-7,8-dihydropterin + 4-Aminobenzoate <=> Dihydropteroate + H2O (R03066, EC 2.5.1.15). Catalysed by dihydropteroate synthase: folP1 (Actkin_00337).
10. From the product of step 8: 6-Hydroxymethyl-7,8-dihydropterin diphosphate => Dihydropteroate. 6-Hydroxymethyl-7,8-dihydropterin diphosphate + 4-Aminobenzoate <=> Diphosphate + Dihydropteroate (R03067, EC 2.5.1.15). Catalysed by dihydropteroate synthase: folP1.
11. Dihydropteroate => Dihydrofolate. ATP + Dihydropteroate + L-Glutamate <=> ADP + Orthophosphate + Dihydrofolate (R02237, EC 6.3.2.12, 6.3.2.17). Catalysed by dihydrofolate synthase / folylpolyglutamate synthase: fgs (Actkin_01366).
12. Dihydrofolate <=> Tetrahydrofolate. Reaction R00936 or R00939. No gene is listed for this step.

Further reactions
* GTP => 2,5-Diamino-6-(5-phospho-D-ribosylamino)pyrimidin-4(3H)-one. GTP + 4 H2O <=> Formate + 2,5-Diamino-6-(5-phospho-D-ribosylamino)pyrimidin-4(3H)-one + 2 Orthophosphate (R00425, EC 3.5.4.25). Catalysed by 3,4-dihydroxy 2-butanone 4-phosphate synthase / GTP cyclohydrolase II: ribBA (Actkin_03908).
* GTP => (8S)-3',8-Cyclo-7,8-dihydroguanosine 5'-triphosphate. GTP + S-Adenosyl-L-methionine + Reduced acceptor <=> (8S)-3',8-Cyclo-7,8-dihydroguanosine 5'-triphosphate + 5'-Deoxyadenosine + L-Methionine + Acceptor (R09394, EC 4.1.99.22). Catalysed by GTP 3',8-cyclase: moaA (Actkin_00483).
* (8S)-3',8-Cyclo-7,8-dihydroguanosine 5'-triphosphate => Precursor Z. (8S)-3',8-Cyclo-7,8-dihydroguanosine 5'-triphosphate + H2O <=> Precursor Z + Diphosphate (R11372, EC 4.6.1.17). Catalysed by cyclic pyranopterin monophosphate synthase: moaC2 (Actkin_00480).
* Adenylated molybdopterin => Molybdoenzyme molybdenum cofactor. Adenylated molybdopterin + Molybdate <=> Molybdoenzyme molybdenum cofactor + AMP + H2O (R09735, EC 2.10.1.1). Catalysed by molybdopterin molybdotransferase: moeA_1 (Actkin_00460), moeA_2 (Actkin_00616).
* 7,8-Dihydroneopterin => 7,8-Dihydroxanthopterin. 7,8-Dihydroneopterin + Oxygen <=> 7,8-Dihydroxanthopterin + Formate + Glycolaldehyde (R11037, EC 1.13.11.81). Catalysed by 7,8-dihydroneopterin aldolase/epimerase/oxygenase: folB.
* 7,8-Dihydroneopterin <=> 7,8-Dihydromonapterin (R11073, EC 5.1.99.8). Catalysed by 7,8-dihydroneopterin aldolase/epimerase/oxygenase: folB.
* Tetrahydrofolate <=> THF-L-glutamate. ATP + Tetrahydrofolate + L-Glutamate <=> ADP + Orthophosphate + THF-L-glutamate (R00942, EC 6.3.2.17). Catalysed by dihydrofolate synthase / folylpolyglutamate synthase: fgs.
* 4a-Hydroxytetrahydrobiopterin => Dihydrobiopterin. 4a-Hydroxytetrahydrobiopterin <=> Dihydrobiopterin + H2O (R04734, EC 4.2.1.96). Catalysed by 4a-hydroxytetrahydrobiopterin dehydratase: Actkin_00765.
* Chorismate => 4-Amino-4-deoxychorismate. Chorismate + L-Glutamine <=> 4-Amino-4-deoxychorismate + L-Glutamate (R01716, EC 2.6.1.85). Catalysed by para-aminobenzoate synthetase component II: pabA (Actkin_00035); para-aminobenzoate synthetase: pabB (Actkin_03889).
* 4-Amino-4-deoxychorismate => 4-Aminobenzoate. 4-Amino-4-deoxychorismate <=> 4-Aminobenzoate + Pyruvate (R05553, EC 4.1.3.38). Catalysed by 4-amino-4-deoxychorismate lyase: dat (Actkin_06245).
* THF-polyglutamate <=> THF-polyglutamate. ATP + THF-polyglutamate(n) + L-Glutamate <=> ADP + Orthophosphate + THF-polyglutamate(n+1) (R04241, EC 6.3.2.17). Catalysed by dihydrofolate synthase / folylpolyglutamate synthase: fgs.
